Predicted complex MOAP1-PNMA1-PNMA6A-PNMA8A and others
Organism: Homo sapiens
Complex Portal accession: CPX-23962

Components:
1. PNMA6A (Paraneoplastic antigen-like protein 6A, UniProt P0CW24)
2. WHR1 (Winged helix repair factor 1, UniProt P49842)
3. ZCCHC12 (Zinc finger CCHC domain-containing protein 12, UniProt Q6PEW1)
4. ZSCAN2 (Zinc finger and SCAN domain-containing protein 2, UniProt Q7Z7L9)
5. PNMA8A (Paraneoplastic antigen-like protein 8A, UniProt Q86V59)
6. PNMA1 (Paraneoplastic antigen Ma1, UniProt Q8ND90)
7. MOAP1 (Modulator of apoptosis 1, UniProt Q96BY2)

hu.MAP: huMAP3_14244.1
Evidence: machine learning method evidence used in automatic assertion (ECO:0008004)